AMP biosynthesis via salvage pathway in Saccharopolyspora shandongensis

Class: Purine metabolism. Proteins placed by automatic annotation (unreviewed entries).

Sub-pathway: AMP from ADP
Step 1 of 1: adenylate kinase (EC 2.7.4.3). Genes: adk (SAMN05216215_1011114, A0A1H3BZ12), adk (SAMN05216215_11342, A0A1H3UE27)
  AMP + ATP = 2 ADP [RHEA:12973]

Sub-pathway: AMP from adenine
Step 1 of 1: adenine phosphoribosyltransferase (EC 2.4.2.7). Genes: apt (SAMN05216215_105852, A0A1H3RYG7)
  AMP + diphosphate = 5-phospho-alpha-D-ribose 1-diphosphate + adenine [RHEA:16609]
